# Phototransduction - fly - Sander lucioperca (pikeperch)
KEGG pathway sluc04745
Organism: Sander lucioperca (pikeperch) (Eukaryotes > Animals > Fishes > other Teleostei)
The steps and any description are KEGG's general ones. This genome's genes are matched to them by orthology.
Class: Organismal Systems > Sensory system

Phototransduction is the process that converts the signal of light (photons) into a change of membrane potential in photoreceptor cells. Drosophila visual signaling is initiated with the activation of rhodopsin by light. Rhodopsin is composed of a protein, opsin, covalently linked to a chromophore, 3-hydroxy-11-cis-retinal. Upon absorption of a light photon the chromophore is isomerized from the 11-cis to the all-trans configuration which induces a structural change that activates the opsin. This photoconversion activates heterotrimeric Gq protein via GTP-GDP exchange, releasing the G(alpha)q subunit. G(alpha)q activates PLC, generating InsP3 and DAG from PIP2. DAG may further release polyunsaturated fatty acids (PUFAs) via action of DAG lipase. This reaction leads to the opening of cation-selective channels (trp and trpl genes) and causes the depolarization of the photoreceptor cells. The transduction proteins rhodopsin, G(alpha)q, PLC, PKC, TRP, and TRPL are coordinated by a polymer of INAD scaffold proteins.

[Interactions and regulation (reference wiring, genes placed by orthology)]
* calm2a group (calm2a, calml4a, calm3a, calml4b, calm1a, 116041941 [CALM], 116051273 [CALM]) binds myo3a/myo3b.
* myo3a/myo3b binds actb1/actb2/116056614 [ACTB_G1].
* gng13a group (gng13a, gng13b, 116056574 [GNAQ], 116062773 [GNAQ]) activates plcb2 group (plcb2, plcb3, plcb1l, 116057948 [PLCB], 116061747 [PLCB]).
* plcb2 group activates Diacylglycerol and D-myo-Inositol 1,4,5-trisphosphate.
* Diacylglycerol activates prkcaa/prkcab.
* prkcaa/prkcab activates trpc4a/trpc4b by phosphorylation.
* D-myo-Inositol 1,4,5-trisphosphate activates itpr1b/116065778 [ITPR1].
* Arachidonate activates trpc4a/trpc4b.
* Calcium cation activates prkcaa/prkcab.
* Calcium cation binds calm2a group.
* Calcium cation acts indirectly on trpc4a/trpc4b.

[Genes]
* grk3 (116041782): beta-adrenergic receptor kinase 2 isoform X1 [K00910; EC 2.7.11.15]
* calm2a (116039356): calmodulin 2a (phosphorylase kinase, delta) [K02183]
* 116041941: calmodulin-1 [K02183]
* calml4a (116043391): calmodulin-like protein 4a [K02183]
* calm3a (116047728): calmodulin 3a (phosphorylase kinase, delta) [K02183]
* 116051273: calglandulin isoform X1 [K02183]
* calml4b (116054921): calmodulin-like protein 4 [K02183]
* calm1a (116065705): calmodulin-1a [K02183]
* prkcaa (116043004): protein kinase C, alpha, a isoform X1 [K02677; EC 2.7.11.13]
* prkcab (116059398): protein kinase C alpha type isoform X1 [K02677; EC 2.7.11.13]
* camk2d2 (116040540): calcium/calmodulin-dependent protein kinase type II delta 2 chain isoform X1 [K04515; EC 2.7.11.17]
* camk2b2 (116041821): calcium/calmodulin-dependent protein kinase type II subunit beta isoform X1 [K04515; EC 2.7.11.17]
* camk2d1 (116049824): calcium/calmodulin-dependent protein kinase type II delta 1 chain isoform X1 [K04515; EC 2.7.11.17]
* camk2b1 (116054185): calcium/calmodulin-dependent protein kinase (CaM kinase) II beta 1 isoform X1 [K04515; EC 2.7.11.17]
* 116061519: calcium/calmodulin-dependent protein kinase type II subunit gamma isoform X1 [K04515; EC 2.7.11.17]
* 116061713: calcium/calmodulin-dependent protein kinase type II subunit gamma-like isoform X1 [K04515; EC 2.7.11.17]
* camk2a (116063584): calcium/calmodulin-dependent protein kinase type II subunit alpha [K04515; EC 2.7.11.17]
* gng13a (116057222): guanine nucleotide-binding protein G(I)/G(S)/G(O) subunit gamma-13a [K04547]
* gng13b (116063796): guanine nucleotide-binding protein G(I)/G(S)/G(O) subunit gamma-13b [K04547]
* 116056574: guanine nucleotide-binding protein G(q) subunit alpha [K04634]
* 116062773: guanine nucleotide-binding protein G(q) subunit alpha-like isoform X1 [K04634]
* itpr1b (116036270): inositol 1,4,5-triphosphate receptor type 1 [K04958]
* 116065778: inositol 1,4,5-triphosphate receptor type 1 [K04958]
* trpc4a (116036997): transient receptor potential cation channel subfamily C member 4 [K04967]
* trpc4b (116048359): transient receptor potential cation channel subfamily C member 4 [K04967]
* actb1 (116042675): actin, cytoplasmic 1 [K05692]
* 116056614: actin, non-muscle 6.2 [K05692]
* actb2 (116065273): actin, cytoplasmic 2 [K05692]
* plcb2 (116035628): 1-phosphatidylinositol 4,5-bisphosphate phosphodiesterase beta-2 isoform X2 [K05858; EC 3.1.4.11]
* plcb3 (116039890): 1-phosphatidylinositol 4,5-bisphosphate phosphodiesterase beta-3 [K05858; EC 3.1.4.11]
* plcb1l (116041939): phosphatidylinositol phospholipase C, beta [K05858; EC 3.1.4.11]
* 116057948: phosphatidylinositol phospholipase C, beta [K05858; EC 3.1.4.11]
* 116061747: phosphatidylinositol phospholipase C, beta [K05858; EC 3.1.4.11]
* myo3a (116048568): myosin-IIIa isoform X1 [K08834; EC 2.7.11.1]
* myo3b (116048662): myosin-IIIb isoform X1 [K08834; EC 2.7.11.1]
* dagla (116034013): sn1-specific diacylglycerol lipase [K13806; EC 3.1.1.116]
* daglb (116044111): sn1-specific diacylglycerol lipase [K13806; EC 3.1.1.116]
* 116054343: serine/threonine-protein phosphatase with EF-hands 2 [K13807; EC 3.1.3.16]
